Organism: Flavobacterium petrolei. Proteins placed by automatic annotation (unreviewed entries).

Sub-pathway: acetyl-CoA from acetate
Step 1 of 2: acetate kinase (EC 2.7.2.1). Genes: ackA (DR871_009080, A0A482TLH7)
  acetate + ATP = acetyl phosphate + ADP [RHEA:11352]
Step 2 of 2: phosphate acetyltransferase (EC 2.3.1.8). Genes: DR871_009085 (A0A482TQV0)
  acetyl-CoA + phosphate = acetyl phosphate + CoA [RHEA:19521]

Pathway: acetyl-CoA biosynthesis (metabolic intermediate biosynthesis) in Flavobacterium petrolei.
